Organism: Eubacterium minutum ATCC 700079, genome GCA_003433295.1 (Clostridia); 6 of 6 orthologous groups of one pathway present.

- RnfA, Na+-translocating ferredoxin:NAD+ oxidoreductase RNF, RnfA subunit (COG4657; EC 7.2.1.2): AXF21_06540 (ASS41559.1, 193 aa)
  2 reduced [2Fe-2S]-[ferredoxin] + Na(+)(in) + NAD(+) + H(+) = 2 oxidized [2Fe-2S]-[ferredoxin] + Na(+)(out) + NADH
- RnfB, Na+-translocating ferredoxin:NAD+ oxidoreductase RNF, RnfB subunit (COG2878; EC 7.2.1.2): AXF21_06545 (ASS41560.1, 309 aa)
  2 reduced [2Fe-2S]-[ferredoxin] + Na(+)(in) + NAD(+) + H(+) = 2 oxidized [2Fe-2S]-[ferredoxin] + Na(+)(out) + NADH
- RnfC, Na+-translocating ferredoxin:NAD+ oxidoreductase  RNF, RnfC subunit (COG4656; EC 7.2.1.2): AXF21_06520 (ASS41555.1, 438 aa)
  2 reduced [2Fe-2S]-[ferredoxin] + Na(+)(in) + NAD(+) + H(+) = 2 oxidized [2Fe-2S]-[ferredoxin] + Na(+)(out) + NADH
- RnfD, Na+-translocating ferredoxin:NAD+ oxidoreductase  RNF, RnfD subunit (COG4658; EC 7.2.1.2): AXF21_06525 (ASS41556.1, 332 aa)
  2 reduced [2Fe-2S]-[ferredoxin] + Na(+)(in) + NAD(+) + H(+) = 2 oxidized [2Fe-2S]-[ferredoxin] + Na(+)(out) + NADH
- RnfE, Na+-translocating ferredoxin:NAD+ oxidoreductase  RNF, RnfE subunit (COG4660; EC 7.2.1.2): AXF21_06535 (ASS41558.1, 203 aa)
  2 reduced [2Fe-2S]-[ferredoxin] + Na(+)(in) + NAD(+) + H(+) = 2 oxidized [2Fe-2S]-[ferredoxin] + Na(+)(out) + NADH
- RnfG, Na+-translocating ferredoxin:NAD+ oxidoreductase RNF, RnfG subunit (COG4659; EC 7.2.1.2): AXF21_06530 (ASS41557.1, 189 aa)
  2 reduced [2Fe-2S]-[ferredoxin] + Na(+)(in) + NAD(+) + H(+) = 2 oxidized [2Fe-2S]-[ferredoxin] + Na(+)(out) + NADH

Pathway or system: Na+-translocating Fd:NADH oxidoreductase.
